CTP biosynthesis via de novo pathway in Stenotrophomonas pictorum JCM 9942

Class: Pyrimidine metabolism. Proteins placed by automatic annotation (unreviewed entries).

Sub-pathway: UDP from UMP (UMPK route)
Step 1 of 1: UMP kinase (EC 2.7.4.22). Genes: pyrH (ARC78_06195, A0A0R0AGP6)
  UMP + ATP = UDP + ADP [RHEA:24400]

Sub-pathway: CTP from UDP
Step 2 of 2: CTP synthase (glutamine hydrolyzing) (EC 6.3.4.2). Genes: pyrG (ARC78_15490, A0A0R0A864)
  UTP + L-glutamine + ATP + H2O = CTP + L-glutamate + ADP + phosphate + 2 H(+) [RHEA:26426]
  L-glutamine + H2O = L-glutamate + NH4(+) [RHEA:15889]
  UTP + NH4(+) + ATP = CTP + ADP + phosphate + 2 H(+) [RHEA:16597]
